7,8-dihydroneopterin triphosphate biosynthesis in Alysiella crassa

Class: Cofactor biosynthesis. Proteins placed by automatic annotation (unreviewed entries).

Sub-pathway: 7,8-dihydroneopterin triphosphate from GTP
Step 1 of 1: GTP cyclohydrolase I (EC 3.5.4.16). Genes: folE2 (NCTC10283_02401, A0A376BVA4)
  GTP + H2O = 7,8-dihydroneopterin 3'-triphosphate + formate + H(+) [RHEA:17473]
